AGORA2 Achromobacter insuavis AXX A: Nucleotide salvage pathway
Organism: Achromobacter insuavis AXX A
3 reactions and 3 genes.

- Adenine + 5-Phospho-alpha-D-ribose 1-diphosphate → AMP + Diphosphate in the cytosol. Adenine Phosphoribosyltransferase (EC 2.4.2.7, 2.4.2.8), encoded by Achromobacter_insuavis_AXX_A__.RAST.CDS.1734. Rhea 16612; KEGG R00190; MetaNetX MNXR95482.
- Guanine + 5-Phospho-alpha-D-ribose 1-diphosphate → GMP + Diphosphate in the cytosol. Guanine Phosphoribosyltransferase (EC 2.4.2.22, 2.4.2.7, 2.4.2.8), encoded by Achromobacter_insuavis_AXX_A__.RAST.CDS.4061. Rhea 25427; KEGG R01229; MetaNetX MNXR100409.
- 5-Phospho-alpha-D-ribose 1-diphosphate + uracil → Diphosphate + UMP in the cytosol. uracil phosphoribosyltransferase (EC 2.4.2.9), encoded by unknown gene and Achromobacter_insuavis_AXX_A__.RAST.CDS.839. KEGG R00966; MetaNetX MNXR105142.

Genes: Achromobacter_insuavis_AXX_A__.RAST.CDS.1734, Achromobacter_insuavis_AXX_A__.RAST.CDS.4061, Achromobacter_insuavis_AXX_A__.RAST.CDS.839